Myo-inositol degradation into D-glucuronate in Candidozyma pseudohaemuli

Class: Polyol metabolism. Proteins placed by automatic annotation (unreviewed entries).

Sub-pathway: D-glucuronate from myo-inositol
Step 1 of 1: inositol oxygenase (EC 1.13.99.1). Genes: C7M61_000431 (A0A2P7YXW8)
  myo-inositol + O2 = D-glucuronate + H2O + H(+) [RHEA:23696]
